# Photosynthesis - antenna proteins - Dactylococcopsis salina
KEGG pathway dsl00196
Organism: Dactylococcopsis salina (Prokaryotes > Bacteria > Cyanobacteriota > Dactylococcopsis)
The steps and any description are KEGG's general ones. This genome's genes are matched to them by orthology.
Only part of this genome's gene assignments is listed here.
Class: Metabolism > Energy metabolism

[Genes]
* Dacsa_3033: allophycocyanin, beta subunit [K02093]
* Dacsa_3032: CpcD/allophycocyanin linker domain protein [K02094]
* Dacsa_0568: allophycocyanin, beta subunit [K02097]
* Dacsa_0536: phycocyanin, beta subunit [K02285]
* Dacsa_0533: CpcD/allophycocyanin linker domain protein [K02287]
